A KEGG organism pathway
Organism: Clostridioides difficile 630 (Prokaryotes > Bacteria > Clostridia > Clostridioides)
Genes are placed on KEGG's reference pathway by orthology. The organism may not use every step.

Reaction sequence 1 (genes listed for only part of it)
(1) D-Galactose => alpha-D-Galactose. Reaction R10619. No gene is listed for this step.
(2) alpha-D-Galactose => alpha-D-Galactose 1-phosphate. Reaction R01092. No gene is listed for this step.
(3) alpha-D-Galactose 1-phosphate + UDP-glucose <=> UDP-alpha-D-galactose + D-Glucose 1-phosphate. UDP-glucose + alpha-D-Galactose 1-phosphate <=> D-Glucose 1-phosphate + UDP-alpha-D-galactose (R00955, EC 2.7.7.12). Catalysed by UDPglucose--hexose-1-phosphate uridylyltransferase: galT (CDIF630_01496).
(4) UDP-alpha-D-galactose <=> UDP-glucose. UDP-glucose <=> UDP-alpha-D-galactose (R00291, EC 5.1.3.2). Catalysed by UDP-glucose 4-epimerase: galE (CDIF630_02971).

Further reactions
  D-Tagatose 6-phosphate <=> D-Tagatose 1,6-bisphosphate. D-Tagatose 6-phosphate + ATP <=> D-Tagatose 1,6-bisphosphate + ADP (R03236, EC 2.7.1.11, 2.7.1.144). Catalysed by 6-phosphofructokinase 1: pfkA (CDIF630_03700); tagatose 6-phosphate kinase: lacC (CDIF630_03762); ATP-dependent phosphofructokinase / diphosphate-dependent phosphofructokinase: pfp (CDIF630_03394).
  D-Tagatose 1,6-bisphosphate <=> Glycerone phosphate + D-Glyceraldehyde 3-phosphate (R01069, EC 4.1.2.40). Catalysed by tagatose 1,6-diphosphate aldolase GatY/KbaY: gatY1 (CDIF630_03357), kbaY (CDIF630_03759).
  D-Tagatose 6-phosphate <=> D-Tagatose 1,6-bisphosphate. CTP + D-Tagatose 6-phosphate <=> CDP + D-Tagatose 1,6-bisphosphate (R03237, EC 2.7.1.11). Catalysed by 6-phosphofructokinase 1: pfkA.
  D-Tagatose 6-phosphate <=> D-Tagatose 1,6-bisphosphate. UTP + D-Tagatose 6-phosphate <=> UDP + D-Tagatose 1,6-bisphosphate (R03238, EC 2.7.1.11). Catalysed by 6-phosphofructokinase 1: pfkA.
  D-Tagatose 6-phosphate <=> D-Tagatose 1,6-bisphosphate. ITP + D-Tagatose 6-phosphate <=> IDP + D-Tagatose 1,6-bisphosphate (R03239, EC 2.7.1.11). Catalysed by 6-phosphofructokinase 1: pfkA.
  Galactitol => Galactitol 1-phosphate. Galactitol + Protein N(pi)-phospho-L-histidine <=> Galactitol 1-phosphate + Protein histidine (R05570, EC 2.7.1.200). Catalysed by galactitol PTS system EIIA component: CDIF630_00103, CDIF630_02517, CDIF630_02565; galactitol PTS system EIIB component: CDIF630_00104, CDIF630_01227, CDIF630_02516, CDIF630_02564; galactitol PTS system EIIC component: CDIF630_00105, CDIF630_02515, CDIF630_02563.
  alpha-D-Glucose <=> alpha-D-Glucose 6-phosphate. ATP + alpha-D-Glucose <=> ADP + alpha-D-Glucose 6-phosphate (R01786, EC 2.7.1.2). Catalysed by glucokinase: glcK (CDIF630_02705).
  Sucrose => D-Glucose + D-Fructose. Sucrose + H2O <=> D-Fructose + D-Glucose (R00801, EC 3.2.1.20, 3.2.1.26). Catalysed by alpha-glucosidase: CDIF630_00596; beta-fructofuranosidase: scrB (CDIF630_02004).
  Raffinose => Melibiose. Raffinose + H2O <=> Melibiose + D-Fructose (R02410, EC 3.2.1.26). Catalysed by beta-fructofuranosidase: scrB.
  Stachyose => D-Gal alpha 1->6D-Gal alpha 1->6D-Glucose. Stachyose + H2O <=> D-Gal alpha 1->6D-Gal alpha 1->6D-Glucose + D-Fructose (R03635, EC 3.2.1.26). Catalysed by beta-fructofuranosidase: scrB.
  D-Glucose 1-phosphate <=> UDP-glucose. UTP + D-Glucose 1-phosphate <=> Diphosphate + UDP-glucose (R00289, EC 2.7.7.9). Catalysed by UTP--glucose-1-phosphate uridylyltransferase: gtaB1 (CDIF630_02972), gtaB2 (CDIF630_03801).
  D-Glucose 1-phosphate <=> alpha-D-Glucose 6-phosphate (R00959, EC 5.4.2.2). Catalysed by phosphoglucomutase: pgcA1 (CDIF630_01746), pgcA2 (CDIF630_03043).
  D-Galactosamine 6-phosphate => D-Tagatose 6-phosphate. D-Galactosamine 6-phosphate + H2O <=> D-Tagatose 6-phosphate + Ammonia (R08365, EC 3.5.99.-). Catalysed by D-galactosamine 6-phosphate deaminase/isomerase: agaS (CDIF630_03760).

The pathway described above: Galactose metabolism - Clostridioides difficile 630
KEGG pathway pdc00052
Class: Metabolism > Carbohydrate metabolism
